Pathway: Glyoxylate and dicarboxylate metabolism - Chelativorans sp. AA-79
KEGG pathway chea00630
Organism: Chelativorans sp. AA-79 (Prokaryotes > Bacteria > Alphaproteobacteria > Chelativorans)
Genes are placed on KEGG's reference pathway by orthology. The organism may not use every step.
Class: Metabolism > Carbohydrate metabolism

Glyoxylate cycle (module M00012, complete in this genome)
1) Acetyl-CoA + Oxaloacetate <=> Citrate. Citrate + CoA <=> Acetyl-CoA + H2O + Oxaloacetate (R00351, EC 2.3.3.1). Catalysed by citrate synthase: gltA (PVE73_13430), PVE73_22185, PVE73_22190.
2) Citrate <=> cis-Aconitate. Citrate <=> cis-Aconitate + H2O (R01325, EC 4.2.1.3). Catalysed by aconitate hydratase: acnA (PVE73_02515).
3) cis-Aconitate <=> Isocitrate. Isocitrate <=> cis-Aconitate + H2O (R01900, EC 4.2.1.3). Catalysed by aconitate hydratase: acnA.
4) Isocitrate => Glyoxylate. Isocitrate <=> Succinate + Glyoxylate (R00479, EC 4.1.3.1). Catalysed by isocitrate/methylisocitrate lyase: aceA (PVE73_22235).
5) Acetyl-CoA + Glyoxylate <=> (S)-Malate. (S)-Malate + CoA <=> Acetyl-CoA + H2O + Glyoxylate (R00472, EC 2.3.3.9). Catalysed by malate synthase: PVE73_25015.
6) (S)-Malate <=> Oxaloacetate. (S)-Malate + NAD+ <=> Oxaloacetate + NADH + H+ (R00342, EC 1.1.1.37). Catalysed by malate dehydrogenase: mdh (PVE73_02705).

Photorespiration (module M00532, partly present)
1) D-Ribulose 1,5-bisphosphate => 2-Phosphoglycolate + 3-Phospho-D-glycerate. Reaction R03140. No gene is listed for this step.
2) 2-Phosphoglycolate => Glycolate. 2-Phosphoglycolate + H2O <=> Glycolate + Orthophosphate (R01334, EC 3.1.3.18). Catalysed by phosphoglycolate phosphatase: gph (PVE73_11890).
3) Glycolate + Oxygen <=> Glyoxylate + Hydrogen peroxide (R00475, EC 1.1.3.15). Catalysed by glycolate dehydrogenase FAD-linked subunit: PVE73_20710; glycolate dehydrogenase FAD-binding subunit: PVE73_20715; glycolate dehydrogenase iron-sulfur subunit: glcF (PVE73_20725).
4) Hydrogen peroxide => Oxygen. 2 Hydrogen peroxide <=> Oxygen + 2 H2O (R00009, EC 1.11.1.6). Catalysed by catalase: PVE73_15560, katA (PVE73_24290).
5) From the product of step 3: Glyoxylate + L-Glutamate => 2-Oxoglutarate + Glycine. Glycine + 2-Oxoglutarate <=> Glyoxylate + L-Glutamate (R00372, EC 2.6.1.44). Catalysed by alanine-glyoxylate transaminase / serine-glyoxylate transaminase / serine-pyruvate transaminase: PVE73_05950.
- Alternative to step 5: Glyoxylate => Glycine. L-Alanine + Glyoxylate <=> Pyruvate + Glycine (R00369, EC 2.6.1.44). Catalysed by alanine-glyoxylate transaminase / serine-glyoxylate transaminase / serine-pyruvate transaminase: PVE73_05950.
6) Glycine => L-Serine. 5,10-Methylenetetrahydrofolate + Glycine + H2O <=> Tetrahydrofolate + L-Serine (R00945, EC 2.1.2.1). Catalysed by glycine hydroxymethyltransferase: PVE73_15195.
7) L-Serine + Glyoxylate <=> Hydroxypyruvate + Glycine (R00588, EC 2.6.1.45). Catalysed by alanine-glyoxylate transaminase / serine-glyoxylate transaminase / serine-pyruvate transaminase: PVE73_05950.
8) Hydroxypyruvate => D-Glycerate. D-Glycerate + NAD+ <=> Hydroxypyruvate + NADH + H+ (R01388, EC 1.1.1.26, 1.1.1.81). Catalysed by glyoxylate reductase: PVE73_25160; glyoxylate/hydroxypyruvate reductase: PVE73_25745. Alternatively: D-Glycerate + NADP+ <=> Hydroxypyruvate + NADPH + H+ (R01392, EC 1.1.1.79, 1.1.1.81). Catalysed by glyoxylate/hydroxypyruvate reductase: PVE73_25745.
9) D-Glycerate => 3-Phospho-D-glycerate. Reaction R01514. No gene is listed for this step.
10) From the product of step 7: Glycine => Ammonia. Glycine + Tetrahydrofolate + NAD+ <=> 5,10-Methylenetetrahydrofolate + Ammonia + CO2 + NADH + H+ (R01221, EC 1.4.1.27). Catalysed by glycine cleavage system P protein (glycine dehydrogenase): gcvP (PVE73_15790); dihydrolipoyl dehydrogenase: lpdA (PVE73_02735), lpdA (PVE73_13530); glycine cleavage system T protein (aminomethyltransferase): gcvT (PVE73_15780); glycine cleavage system H protein: gcvH (PVE73_15785).

Propanoyl-CoA metabolism, propanoyl-CoA => succinyl-CoA (module M00741, partly present)
1) Propanoyl-CoA => (S)-Methylmalonyl-CoA. ATP + Propanoyl-CoA + HCO3- <=> ADP + Orthophosphate + (S)-Methylmalonyl-CoA (R01859, EC 6.4.1.3). Catalysed by propionyl-CoA carboxylase beta subunit: PVE73_12965.
2) (S)-Methylmalonyl-CoA => (R)-Methylmalonyl-CoA. (R)-Methylmalonyl-CoA <=> (S)-Methylmalonyl-CoA (R02765, EC 5.1.99.1). Catalysed by methylmalonyl-CoA/ethylmalonyl-CoA epimerase: mce (PVE73_15650).
3) (R)-Methylmalonyl-CoA <=> Succinyl-CoA (R00833, EC 5.4.99.2). Catalysed by methylmalonyl-CoA mutase: PVE73_16880, scpA (PVE73_16885).

Further reactions
- Acetyl-CoA => Acetoacetyl-CoA. 2 Acetyl-CoA <=> CoA + Acetoacetyl-CoA (R00238, EC 2.3.1.9). Catalysed by acetyl-CoA C-acetyltransferase: PVE73_02595, PVE73_10990, PVE73_24105, PVE73_00995.
- Acetoacetyl-CoA => (R)-3-Hydroxybutanoyl-CoA. (R)-3-Hydroxybutanoyl-CoA + NADP+ <=> Acetoacetyl-CoA + NADPH + H+ (R01977, EC 1.1.1.36). Catalysed by acetoacetyl-CoA reductase: phbB (PVE73_02600).
- (2S)-Ethylmalonyl-CoA <=> (2R)-Ethylmalonyl-CoA (R09979, EC 5.1.99.1). Catalysed by methylmalonyl-CoA/ethylmalonyl-CoA epimerase: mce.
- Formate <=> CO2. Formate + NAD+ <=> H+ + CO2 + NADH (R00519, EC 1.17.1.9). Catalysed by formate dehydrogenase major subunit: fdhF (PVE73_00465); formate dehydrogenase iron-sulfur subunit: PVE73_00460; formate dehydrogenase subunit delta: PVE73_00475; formate dehydrogenase subunit gamma: PVE73_00455.
- Glycolate <=> Glyoxylate. Glycolate + NADP+ <=> Glyoxylate + NADPH + H+ (R00465, EC 1.1.1.79). Catalysed by glyoxylate/hydroxypyruvate reductase: PVE73_25745.
- Glycolate => Glyoxylate. Glycolate + Acceptor <=> Glyoxylate + Reduced acceptor (R00476, EC 1.1.99.14). Catalysed by glycolate dehydrogenase FAD-linked subunit: PVE73_20710; glycolate dehydrogenase FAD-binding subunit: PVE73_20715; glycolate dehydrogenase iron-sulfur subunit: glcF.
- Glycolate <=> Glyoxylate. Glycolate + NAD+ <=> Glyoxylate + NADH + H+ (R00717, EC 1.1.1.26). Catalysed by glyoxylate reductase: PVE73_25160.
- L-Glutamate => L-Glutamine. ATP + L-Glutamate + Ammonia <=> ADP + Orthophosphate + L-Glutamine (R00253, EC 6.3.1.2). Catalysed by glutamine synthetase: glnA (PVE73_12010), PVE73_22595.
- Hydroxypyruvate <=> 2-Hydroxy-3-oxopropanoate (R01394, EC 5.3.1.22). Catalysed by hydroxypyruvate isomerase: hyi (PVE73_09225).
- D-Glycerate <=> 2-Hydroxy-3-oxopropanoate. D-Glycerate + NAD+ <=> 2-Hydroxy-3-oxopropanoate + NADH + H+ (R01745, EC 1.1.1.60). Catalysed by 2-hydroxy-3-oxopropionate reductase: PVE73_09230.
- D-Glycerate <=> 2-Hydroxy-3-oxopropanoate. D-Glycerate + NADP+ <=> 2-Hydroxy-3-oxopropanoate + NADPH + H+ (R01747, EC 1.1.1.60). Catalysed by 2-hydroxy-3-oxopropionate reductase: PVE73_09230.
- D-Glycerate => 2-Phospho-D-glycerate. D-Glycerate + ATP <=> 2-Phospho-D-glycerate + ADP (R08572, EC 2.7.1.165). Catalysed by glycerate 2-kinase: PVE73_04135.
- Acetate => Acetyl-CoA. ATP + Acetate + CoA <=> AMP + Diphosphate + Acetyl-CoA (R00235, EC 6.2.1.1). Catalysed by acetyl-CoA synthetase: acs (PVE73_02400).
- 4-Hydroxy-2-oxoglutarate <=> Pyruvate + Glyoxylate (R00470, EC 4.1.3.42). Catalysed by 2-dehydro-3-deoxyphosphogluconate aldolase / (4S)-4-hydroxy-2-oxoglutarate aldolase: PVE73_05280.
- N-Formylderivatives => Formate. Formamide + H2O <=> Formate + Ammonia (R00524, EC 3.5.1.49). Catalysed by formamidase: PVE73_07135.
- N-Formylderivatives => Formate. 10-Formyltetrahydrofolate + H2O <=> Formate + Tetrahydrofolate (R00944, EC 3.5.1.10). Catalysed by formyltetrahydrofolate deformylase: purU (PVE73_20340).

Modules complete in this genome
- Glyoxylate cycle (M00012)
- Glycine cleavage system (M00621)
